Type IVB secretion/DNA transfer system in Zoogloeaceae bacteirum Par-f-2

Genome GCA_003054515.1 (Betaproteobacteria); 1 of 7 orthologous groups present.

- DotG, Type IVB secretion/DNA transfer system protein DotG/IcmE, contains pentapeptide repeats (COG1357): C3497_07790 (AVZ79349.1, 199 aa)
Not found in this genome: DotC (COG6034), DotD (COG6035), DotE (COG6036), DotF (COG6037), DotH (COG6038), DotN (COG6039)
